# Vibrio cholerae infection - Myotis yumanensis (Yuma myotis)
KEGG pathway myum05110
Organism: Myotis yumanensis (Yuma myotis) (Eukaryotes > Animals > Mammals > Chiroptera)
Derived from the reference map by orthology, which does not show that the pathway is active here.
Class: Human Diseases > Infectious disease: bacterial

Cholera toxin (CTX) is one of the main virulence factors of Vibrio cholerae. Once secreted, CTX B-chain (CTXB) binds to ganglioside GM1 on the surface of the host's cells. After binding takes place, the entire CTX complex is carried from plasma membrane (PM) to endoplasmic reticulum (ER). In the ER, the A-chain (CTXA) is recognized by protein disulfide isomerase (PDI), unfolded, and delivered to the membrane where the membrane-associated ER-oxidase, Ero1, oxidizes PDI to release the CTXA into the protein-conducting channel, Sec61. CTXA is then retro-translocated to the cytosol and induces water and electrolyte secretion by increasing cAMP levels via adenylate cyclase (AC) to exert toxicity. Other than CTX, Vibrio cholerae generates several toxins that are perilous to eukaryotic cells. Zonula occludens toxin (ZOT) causes tight junction disruption through protein kinase C-dependent actin polymerization. RTX toxin (RtxA) causes actin depolymerization by covalently cross-linking actin monomers into dimers, trimers, and higher multimers. Vibrio cholerae cytolysin (VCC) is an important pore-forming toxin. The assembly of VCC anion channels in cells cause vacuolization and lysis.

Interactions and regulation (reference wiring, genes placed by orthology)
- Key: -> activation, -| inhibition, => induced expression, =| repressed expression, --- binding, -+- dissociation, ..> indirect effect, -/- lost interaction, ... state change.
- ATP6V1A group (ATP6V1A, ATP6V1B2, ATP6V1B1, ATP6V1C1, ATP6V1C2, ATP6V1D, ATP6V1E1, ATP6V1E2, ATP6V1F, ATP6V1G3, ATP6V1G2, ATP6V1G1, ATP6V0E1, ATP6V0E2, ATP6V0A1, ATP6V0A2, ATP6V0A4, TCIRG1, ATP6V0D2, ATP6V0D1, ATP6V1H, ATP6V0C, ATP6V0B) -> H+ (phosphorylation)
- ERO1A -> PDIA4
- GNAS/139013592 [GNAS] -> ADCY3/ADCY9
- KCNQ1 -> Potassium cation (phosphorylation)
- KCNQ1 -> PRKACB/PRKACA; SLC12A2; ADCY3/ADCY9 (phosphorylation) via 3',5'-Cyclic AMP
- PRKACB/PRKACA -> ADCY3/ADCY9 (phosphorylation) via 3',5'-Cyclic AMP
- PRKACB/PRKACA -> CFTR (phosphorylation)
- CFTR -> Cl- (phosphorylation)
- SLC12A2 -> Potassium cation; Sodium cation; Cl- (phosphorylation)
- SLC12A2 -> PRKACB/PRKACA; ADCY3/ADCY9 (phosphorylation) via 3',5'-Cyclic AMP
- PRKCA -> PLCG1/PLCG2 (phosphorylation) via Diacylglycerol
- PRKCA -> ACTG1/ACTB (phosphorylation)

Genes
- PLCG1 (139014149): (RefSeq) 1-phosphatidylinositol 4,5-bisphosphate phosphodiesterase gamma-1 isoform X1 [K01116; EC 3.1.4.11]
- ATP6V1H (138993401): V-type H+-transporting ATPase subunit H [K02144]
- ATP6V1A (139003850): V-type H+-transporting ATPase subunit A [K02145; EC 7.1.2.2]
- ATP6V0D2 (138993110): V-type H+-transporting ATPase subunit d [K02146]
- ATP6V0D1 (138997089): V-type H+-transporting ATPase subunit d [K02146]
- ATP6V1B2 (139011180): V-type H+-transporting ATPase subunit B [K02147]
- ATP6V1B1 (139019987): V-type H+-transporting ATPase subunit B [K02147]
- ATP6V1C1 (138992956): V-type H+-transporting ATPase subunit C [K02148]
- ATP6V1C2 (139019692): V-type H+-transporting ATPase subunit C [K02148]
- ATP6V1D (139012312): V-type H+-transporting ATPase subunit D [K02149]
- ATP6V1E1 (139006724): V-type H+-transporting ATPase subunit E [K02150]
- ATP6V1E2 (139019409): V-type H+-transporting ATPase subunit E [K02150]
- ATP6V1F (139016183): V-type H+-transporting ATPase subunit F [K02151]
- ATP6V1G3 (138999236): V-type H+-transporting ATPase subunit G [K02152]
- ATP6V1G2 (139012718): V-type H+-transporting ATPase subunit G [K02152]
- ATP6V1G1 (139020806): V-type H+-transporting ATPase subunit G [K02152]
- ATP6V0E1 (139010218): V-type H+-transporting ATPase subunit e [K02153]
- ATP6V0E2 (139016551): V-type H+-transporting ATPase subunit e [K02153]
- ATP6V0A1 (138994393): V-type H+-transporting ATPase subunit a [K02154]
- ATP6V0A2 (138997783): V-type H+-transporting ATPase subunit a [K02154]
- ATP6V0A4 (139016234): V-type H+-transporting ATPase subunit a [K02154]
- TCIRG1 (139018826): V-type H+-transporting ATPase subunit a [K02154]
- ATP6V0C (139009157): V-type H+-transporting ATPase 16kDa proteolipid subunit [K02155]
- PRKCA (138993756): (RefSeq) protein kinase C alpha type isoform X1 [K02677; EC 2.7.11.13]
- ATP6V0B (139003279): V-type H+-transporting ATPase 21kDa proteolipid subunit [K03661]
- PRKACB (139003501): protein kinase A [K04345; EC 2.7.11.11]
- PRKACA (139011016): protein kinase A [K04345; EC 2.7.11.11]
- GNAS (139013590): guanine nucleotide-binding protein G(s) subunit alpha [K04632]
- 139013592: guanine nucleotide-binding protein G(s) subunit alpha [K04632]
- KCNQ1 (139018555): potassium voltage-gated channel KQT-like subfamily member 1 [K04926]
- CFTR (139016151): cystic fibrosis transmembrane conductance regulator [K05031; EC 5.6.1.6]
- ACTG1 (138995123): actin beta/gamma 1 [K05692]
- ACTB (139010167): actin beta/gamma 1 [K05692]
- PLCG2 (138997369): (RefSeq) 1-phosphatidylinositol 4,5-bisphosphate phosphodiesterase gamma-2 [K05859; EC 3.1.4.11]
- TJP2 (139021207): tight junction protein 2 [K06098]
- SEC61G (139016585): (RefSeq) protein transport protein Sec61 subunit gamma [K07342]
- 138994129: ADP-ribosylation factor 2-like isoform X1 [K07937]
- 138994187: ADP-ribosylation factor 2-like isoform X1 [K07937]
- ARF1 (139011265): (RefSeq) ADP-ribosylation factor 1 [K07937]
- ADCY3 (139019732): adenylate cyclase 3 [K08043; EC 4.6.1.1]
- ADCY9 (139009105): adenylate cyclase 9 [K08049; EC 4.6.1.1]
- SEC61B (139020971): (RefSeq) protein transport protein Sec61 subunit beta [K09481]
- PDIA4 (139016294): (RefSeq) protein disulfide-isomerase A4 [K09582; EC 5.3.4.1]
- KDELR1 (138999646): (RefSeq) ER lumen protein-retaining receptor 1 [K10949]
- 139001247: ER lumen protein-retaining receptor 2 [K10949]
- KDELR3 (139007560): (RefSeq) ER lumen protein-retaining receptor 3 isoform X1 [K10949]
- KDELR2 (139010178): (RefSeq) ER lumen protein-retaining receptor 2 [K10949]
- ERO1A (139013551): ERO1-like protein alpha [K10950; EC 1.8.4.-]
- SLC12A2 (139008856): solute carrier family 12 (sodium/potassium/chloride transporter), member 2 [K10951]
- SEC61A1 (139014059): (RefSeq) protein transport protein Sec61 subunit alpha [K10956]
- SEC61A2 (139019386): (RefSeq) protein transport protein Sec61 subunit alpha [K10956]
